One subsystem of EMBL GEMs Mycobacterium lacus DSM 44577, a genome-scale metabolic model of Mycobacterium lacus DSM 44577: 4 reactions and 4 genes.
The model file names no subsystems; reactions are grouped by the subsystem or pathway that their identifiers have in BiGG, VMH, KEGG or MetaCyc, so a group may be only a fragment of its pathway.

- Reduced FMN + O2 + Taurine => Aminoacetaldehyde + FMN + H+ + H2O + Sulfite in the cytosol. FMNH2 dependent monooxygenase, encoded by WP_085162249.1.
- Aminoacetaldehyde + H2O + Nicotinamide adenine dinucleotide => Glycine + 2 H+ + Nicotinamide adenine dinucleotide - reduced in the cytosol. Aminoacetaldehyde oxidation, encoded by WP_085157980.1.
- H2O + Bimane conjugated mycothiol (mtb) => 1D-myo-inositol 2-deoxy-D-glucopyranoside + Acetyl-cystine-bimane in the cytosol. MSHAMID, encoded by WP_085162178.1.
- Acetyl-CoA + Cys-1D-myo-inositol 2-deoxy-D-glucopyranoside => Coenzyme A + Mycothiol (reduced) in the cytosol. Mycothiol synthase, encoded by WP_085160186.1.

Subsystem: Sulfur metabolism